Carbohydrate-active enzymes of one genome, by CAZy family (locus or protein name [GenBank protein]).
Glycoside Hydrolases (GH) in 24 proteins; GlycosylTransferases (GT) in 30 proteins; Carbohydrate Esterases (CE) in 3 proteins; Carbohydrate-Binding Modules (CBM) in 5 proteins

GH3
  BI380_28985 [AOV05079.1]
GH19
  BI380_02965 [AOV00393.1]
GH23
  BI380_18335 [AOV03166.1]
  BI380_27725 [AOV04853.1]
  BI380_29845 [AOV05235.1]
  BI380_30875 [AOV05421.1]
GH23+CBM50
  BI380_31180 [AOV05471.1]
GH24
  BI380_13995 [AOV02366.1]
  BI380_00365 [AOU99914.1]
  BI380_10040 [AOV01667.1]
  BI380_03980 [AOV00572.1]
GH73
  BI380_24745 [AOV04315.1]
GH102
  BI380_20475 [AOV03554.1]
GH103
  BI380_14840 [AOV02520.1]
  BI380_12320 [AOV05906.1]
GH108
  BI380_16070 [AOV02744.1]
GH135
  BI380_27525 [AOV04816.1]
GH166+CE21
  BI380_27385 [AOV06105.1]
GHnc
  BI380_10710 [AOV01795.1]
  BI380_00075 [AOU99865.1]
  BI380_06570 [AOV01048.1]
  BI380_11235 [AOV01886.1]
  BI380_03190 [AOV00433.1]
  BI380_02610 [AOV00328.1]
GT2
  BI380_25280 [AOV04404.1]
  BI380_18035 [AOV03110.1]
  BI380_24670 [AOV06067.1]
  BI380_23500 [AOV04092.1]
  BI380_25730 [AOV04485.1]
  BI380_24455 [AOV04264.1]
  BI380_29485 [AOV05169.1]
  BI380_03150 [AOV00425.1]
  BI380_01940 [AOV00204.1]
GT2+GTnc
  BI380_18040 [AOV03111.1]
GT4
  BI380_14645 [AOV05937.1]
  BI380_27075 [AOV04730.1]
  BI380_27410 [AOV04793.1]
  BI380_23495 [AOV04091.1]
GT4+GT2
  BI380_27080 [AOV04731.1]
GT19
  BI380_30990 [AOV05439.1]
GT20
  BI380_25750 [AOV04489.1]
GT28
  BI380_17080 [AOV02933.1]
GT30
  BI380_05820 [AOV00908.1]
GT41
  BI380_24675 [AOV04303.1]
GT51
  BI380_17040 [AOV05963.1]
  BI380_28685 [AOV05024.1]
  BI380_27205 [AOV04756.1]
  BI380_20235 [AOV03508.1]
GT104
  BI380_09090 [AOV05859.1]
GT119
  BI380_17085 [AOV02934.1]
  BI380_17015 [AOV02921.1]
GTnc
  BI380_02385 [AOV00284.1]
CE4
  BI380_13960 [AOV02360.1]
CE11
  BI380_17050 [AOV02927.1]
CBM13
  BI380_04980 [AOV00757.1]
CBM50
  BI380_30130 [AOV05288.1]
  BI380_18150 [AOV03129.1]
  BI380_20520 [AOV03562.1]

Together, these records describe Delftia tsuruhatensis CM13.